# RNA biosynthesis > RNA polymerase II-dependent transcription > transcription co-activation > MEDIATOR complex > regulatory kinase module

Organism: Triticum dicoccoides
Source: MapMan bin assignment (PLAZA 5.0)

RNA biosynthesis > RNA polymerase II-dependent transcription > transcription co-activation > MEDIATOR complex > regulatory kinase module > component MED12 (2):
- LOC119292166 (mediator of RNA polymerase II transcription subunit 12-like)
- LOC119304253 (mediator of RNA polymerase II transcription subunit 12-like)

RNA biosynthesis > RNA polymerase II-dependent transcription > transcription co-activation > MEDIATOR complex > regulatory kinase module > component MED13 (4):
- LOC119287251 (mediator of RNA polymerase II transcription subunit 13-like)
- LOC119313013 (mediator of RNA polymerase II transcription subunit 13-like)
- LOC119356713 (mediator of RNA polymerase II transcription subunit 13-like)
- LOC119365943 (mediator of RNA polymerase II transcription subunit 13-like)

RNA biosynthesis > RNA polymerase II-dependent transcription > transcription co-activation > MEDIATOR complex > regulatory kinase module > component CDK8 (2):
LOC119273834, LOC119337912

RNA biosynthesis > RNA polymerase II-dependent transcription > transcription co-activation > MEDIATOR complex > regulatory kinase module > component CycC (5):
LOC119302172 TRIDC5BG009750 LOC119326033 LOC119318239 TRIDC5BG046200

Identifier: 15.3.4.4.4
Parent bin: RNA biosynthesis > RNA polymerase II-dependent transcription > transcription co-activation > MEDIATOR complex
Child terms with annotated genes: RNA biosynthesis > RNA polymerase II-dependent transcription > transcription co-activation > MEDIATOR complex > regulatory kinase module > component MED12 (2); RNA biosynthesis > RNA polymerase II-dependent transcription > transcription co-activation > MEDIATOR complex > regulatory kinase module > component MED13 (4); RNA biosynthesis > RNA polymerase II-dependent transcription > transcription co-activation > MEDIATOR complex > regulatory kinase module > component CDK8 (2); RNA biosynthesis > RNA polymerase II-dependent transcription > transcription co-activation > MEDIATOR complex > regulatory kinase module > component CycC (5)
